Glycolysis / Gluconeogenesis in Psychrobacter cryohalolentis (strain K5)
Subsystem of Path2Models BMID000000141879, a genome-scale metabolic model of Psychrobacter cryohalolentis (strain K5). It holds 33 reactions and 55 genes.
The model assigns no subsystems; reactions are grouped by the KEGG pathway of their KEGG reaction, so a group may be only a fragment of its pathway. Arrows are two-way because the pipeline did not curate directions.

- D-fructofuranose 1,6-bisphosphate(4-) ⇌ D-glyceraldehyde 3-phosphate + glycerone phosphate in the intracellular. D-fructose-1,6-bisphosphate D-glyceraldehyde-3-phosphate-lyase (glycerone-phosphate-forming) (EC 4.1.2.13), encoded by PCRYO_RS00475 [Pcryo_0092] or fba [Pcryo_0683] or MetaCyc_GHE9_94_MONOMER or MetaCyc_GHE9_707_MONOMER.
- H(+) + NADH(2-) + 3-phosphonato-D-glyceroyl phosphate(4-) ⇌ D-glyceraldehyde 3-phosphate + NAD(+) + phosphate in the intracellular. D-glyceraldehyde-3-phosphate:NAD+ oxidoreductase (phosphorylating) (EC 1.2.1.12, 1.2.1.13, 1.2.1.59), encoded by PCRYO_RS08595 [Pcryo_1684] or PCRYO_RS09420 [Pcryo_1842] or MetaCyc_GHE9_1719_MONOMER or MetaCyc_GHE9_1883_MONOMER.
- glycerone phosphate ⇌ D-glyceraldehyde 3-phosphate in the intracellular. D-glyceraldehyde-3-phosphate aldose-ketose-isomerase (EC 5.3.1.1), encoded by tpiA [Pcryo_0070] or MetaCyc_GHE9_70_MONOMER.
- H(+) + 3-phosphonato-D-glyceroyl phosphate(4-) + NADPH ⇌ NADP(+) + D-glyceraldehyde 3-phosphate + phosphate in the intracellular. D-glyceraldehyde-3-phosphate:NADP+ oxidoreductase (phosphorylating) (EC 1.2.1.13, 1.2.1.59), encoded by PCRYO_RS08595 [Pcryo_1684] or PCRYO_RS09420 [Pcryo_1842].
- 2 H(+) + 3-phospho-D-glycerate + 2 reduced ferredoxin ⇌ 2 oxidized ferredoxin + H2O + D-glyceraldehyde 3-phosphate in the intracellular. D-glyceraldehyde-3-phosphate:ferredoxin oxidoreductase (EC 1.2.7.5, 1.2.7.6), no gene assigned.
- H(+) + CO(2) + reduced ferredoxin + acetyl-CoA(4-) ⇌ CoA + oxidized ferredoxin + pyruvate in the intracellular. pyruvate:ferredoxin 2-oxidoreductase (CoA-acetylating) (EC 1.2.7.-, 1.2.7.1), encoded by lpdA [Pcryo_0113] or PCRYO_RS04020 [Pcryo_0774] or aceE [Pcryo_1050] or PCRYO_RS05415 [Pcryo_1051].
- H(+) + H(+) + pyruvate + Thiamine diphosphate ⇌ CO(2) + 2-Hydroxyethyl-ThPP in the intracellular. pyruvate:thiamin diphosphate acetaldehydetransferase (decarboxylating) (EC 1.2.4.1, 2.2.1.6, 4.1.1.1), encoded by aceE [Pcryo_1050] or PCRYO_RS02705 [Pcryo_0522] or ilvN [Pcryo_0523] or PCRYO_RS07890 [Pcryo_1549] or lpdA [Pcryo_0113] or PCRYO_RS04020 [Pcryo_0774] or PCRYO_RS05415 [Pcryo_1051] or MetaCyc_GHE9_1080_MONOMER.
- H(+) + [Dihydrolipoyllysine-residue acetyltransferase] S-acetyldihydrolipoyllysine + Thiamine diphosphate ⇌ 2-Hydroxyethyl-ThPP + Enzyme N6-(lipoyl)lysine in the intracellular. R03270 (EC 1.2.4.1), encoded by aceE [Pcryo_1050] or lpdA [Pcryo_0113] or PCRYO_RS04020 [Pcryo_0774] or PCRYO_RS05415 [Pcryo_1051].
- H(+) + NADH(2-) + Enzyme N6-(lipoyl)lysine ⇌ dihydrolipoylprotein + NAD(+) in the intracellular. enzyme N6-(dihydrolipoyl)lysine:NAD+ oxidoreductase (EC 1.8.1.4), encoded by lpdA [Pcryo_0113] or PCRYO_RS04020 [Pcryo_0774] or PCRYO_RS00570 [Pcryo_0111] or odhB [Pcryo_0112] or aceE [Pcryo_1050] or PCRYO_RS05415 [Pcryo_1051].
- dihydrolipoylprotein + acetyl-CoA(4-) ⇌ CoA + [Dihydrolipoyllysine-residue acetyltransferase] S-acetyldihydrolipoyllysine in the intracellular. acetyl-CoA:enzyme N6-(dihydrolipoyl)lysine S-acetyltransferase (EC 2.3.1.12), encoded by PCRYO_RS05415 [Pcryo_1051] or lpdA [Pcryo_0113] or PCRYO_RS04020 [Pcryo_0774] or aceE [Pcryo_1050].
- H2O + acetaldehyde + NAD(+) ⇌ 2 H(+) + NADH(2-) + acetate in the intracellular. Acetaldehyde:NAD+ oxidoreductase (EC 1.17.1.4, 1.2.1.18, 1.2.1.19, 1.2.1.21, 1.2.1.22, 1.2.1.24, 1.2.1.28, 1.2.1.3, 1.2.1.31, 1.2.1.32, 1.2.1.36, 1.2.1.39, 1.2.1.41, 1.2.1.46, 1.2.1.47, 1.2.1.48, 1.2.1.5, 1.2.1.69, 1.2.1.8, 1.5.1.12), encoded by amaB [Pcryo_0895] or PCRYO_RS05235 [Pcryo_1015] or PCRYO_RS06240 [Pcryo_1216] or PCRYO_RS09275 [Pcryo_1815] or exaC [Pcryo_1844] or MetaCyc_GHE9_850_MONOMER or MetaCyc_GHE9_923_MONOMER or MetaCyc_GHE9_1045_MONOMER or MetaCyc_GHE9_1115_MONOMER or MetaCyc_GHE9_1854_MONOMER or MetaCyc_GHE9_1899_MONOMER.
- diphosphate(3-) + AMP + acetyl-CoA(4-) ⇌ CoA + acetate + ATP in the intracellular. Acetate:CoA ligase (AMP-forming) (EC 6.2.1.1), encoded by acs [Pcryo_0203] or PCRYO_RS04345 [Pcryo_0838] or MetaCyc_GHE9_210_MONOMER.
- H2O + NADP(+) + acetaldehyde ⇌ 2 H(+) + acetate + NADPH in the intracellular. Acetaldehyde:NADP+ oxidoreductase (EC 1.2.1.3, 1.2.1.4, 1.2.1.5), encoded by amaB [Pcryo_0895] or PCRYO_RS05235 [Pcryo_1015] or PCRYO_RS06240 [Pcryo_1216] or PCRYO_RS09275 [Pcryo_1815] or exaC [Pcryo_1844].
- CoA + acetate + ATP ⇌ acetyl-CoA(4-) + ADP + phosphate in the intracellular. Acetate:CoA ligase (ADP-forming) (EC 6.2.1.13), encoded by acs [Pcryo_0203] or PCRYO_RS04345 [Pcryo_0838] or MetaCyc_GHE9_210_MONOMER.
- H(+) + NADH(2-) + acetaldehyde ⇌ ethanol + NAD(+) in the intracellular. ethanol:NAD+ oxidoreductase (EC 1.1.1.1, 1.1.1.6, 1.1.1.71, 1.1.1.78), encoded by PCRYO_RS00090 [Pcryo_0018] or PCRYO_RS07290 [Pcryo_1428] or PCRYO_RS09925 [Pcryo_1939].
- H(+) + NADPH + acetaldehyde ⇌ ethanol + NADP(+) in the intracellular. Ethanol:NADP+ oxidoreductase (EC 1.1.1.1, 1.1.1.184, 1.1.1.191, 1.1.1.2, 1.1.1.21, 1.1.1.215, 1.1.1.263, 1.1.1.265, 1.1.1.283, 1.1.1.71, 1.1.1.72, 1.1.1.79, 1.1.1.91), encoded by PCRYO_RS00090 [Pcryo_0018] or PCRYO_RS07290 [Pcryo_1428] or PCRYO_RS09925 [Pcryo_1939].
- 2 H(+) + 2 ferrocytochrome c + acetaldehyde ⇌ 2 ferricytochrome c + ethanol in the intracellular. ethanol:cytochrome c oxidoreductase (EC 1.1.2.8), encoded by PCRYO_RS00090 [Pcryo_0018] or PCRYO_RS07290 [Pcryo_1428] or PCRYO_RS09925 [Pcryo_1939].
- 2 H(+) + 2 a reduced cytochrome cL + acetaldehyde ⇌ ethanol + 2 Cytochrome cL in the intracellular. ethanol:cytochrome c oxidoreductase (EC 1.1.2.7), encoded by PCRYO_RS00090 [Pcryo_0018] or PCRYO_RS07290 [Pcryo_1428] or PCRYO_RS09925 [Pcryo_1939].
- H(+) + NADH(2-) + pyruvate ⇌ (S)-lactate + NAD(+) in the intracellular. (S)-Lactate:NAD+ oxidoreductase (EC 1.1.1.27), encoded by PCRYO_RS09670 [Pcryo_1889].
- CO(2) + ADP + phosphoenolpyruvate ⇌ ATP + oxaloacetate in the intracellular. ATP:oxaloacetate carboxy-lyase (transphosphorylating;phosphoenolpyruvate-forming) (EC 4.1.1.49), encoded by ppc [Pcryo_1822].
- H(+) + oxaloacetate + GTP ⇌ CO(2) + GDP(2-) + phosphoenolpyruvate in the intracellular. GTP:oxaloacetate carboxy-lyase (adding GTP;phosphoenolpyruvate-forming) (EC 4.1.1.32), encoded by ppc [Pcryo_1822].
- H(+) + CO(2) + phosphoenolpyruvate + IDP ⇌ ITP(3-) + oxaloacetate in the intracellular. ITP:oxaloacetate carboxy-lyase (adding ITP; phosphoenolpyruvate-forming) (EC 4.1.1.32, 4.1.1.49), encoded by ppc [Pcryo_1822].
- H2O + phosphoenolpyruvate ⇌ 2-phospho-D-glycerate in the intracellular. 2-phospho-D-glycerate hydro-lyase (phosphoenolpyruvate-forming) (EC 4.2.1.11), encoded by eno [Pcryo_1870] or MetaCyc_GHE9_1912_MONOMER.
- 3-phospho-D-glycerate ⇌ 2-phospho-D-glycerate in the intracellular. 2-Phospho-D-glycerate 2,3-phosphomutase (EC 5.4.2.1, 5.4.2.4), encoded by gpmI [Pcryo_0673] or MetaCyc_GHE9_1058_MONOMER or MetaCyc_GHE9_1217_MONOMER or MetaCyc_GHE9_1703_MONOMER or MetaCyc_GHE9_697_MONOMER.
- pyruvate + ATP ⇌ H(+) + ADP + phosphoenolpyruvate in the intracellular. ATP:pyruvate 2-O-phosphotransferase (EC 2.7.1.40), encoded by ndk [Pcryo_0647] or ppsA [Pcryo_1034].
- H2O + D-fructofuranose 1,6-bisphosphate(4-) ⇌ beta-D-fructofuranose 6-phosphate(2-) + phosphate in the intracellular. D-Fructose-1,6-bisphosphate 1-phosphohydrolase (EC 3.1.3.11), encoded by PCRYO_RS02745 [Pcryo_0530] or MetaCyc_GHE9_547_MONOMER.
- beta-D-fructofuranose 6-phosphate(2-) ⇌ alpha-D-glucose 6-phosphate(2-) in the intracellular. alpha-D-Glucose 6-phosphate ketol-isomerase (EC 5.3.1.9), encoded by pgi [Pcryo_0118] or MetaCyc_GHE9_121_MONOMER.
- alpha-D-glucose 6-phosphate(2-) ⇌ alpha-D-glucose 1-phosphate(2-) in the intracellular. alpha-D-Glucose 1-phosphate 1,6-phosphomutase (EC 5.4.2.10, 5.4.2.2, 5.4.2.5, 5.4.2.6, 5.4.2.8), encoded by PCRYO_RS02980 [Pcryo_0569].
- alpha-D-glucose 6-phosphate(2-) ⇌ beta-D-glucose 6-phosphate(2-) in the intracellular. alpha-D-Glucose 6-phosphate ketol-isomerase (EC 5.1.3.15, 5.3.1.9), encoded by pgi [Pcryo_0118].
- beta-D-fructofuranose 6-phosphate(2-) ⇌ beta-D-glucose 6-phosphate(2-) in the intracellular. D-glucose-6-phosphate aldose-ketose-isomerase (EC 5.3.1.9), encoded by pgi [Pcryo_0118] or MetaCyc_GHE9_121_MONOMER.
- H(+) + D-fructofuranose 1,6-bisphosphate(4-) + ADP ⇌ ATP + beta-D-fructofuranose 6-phosphate(2-) in the intracellular. ATP:D-fructose-6-phosphate 1-phosphotransferase (EC 2.7.1.11), encoded by PCRYO_RS02745 [Pcryo_0530].
- H(+) + AMP + D-fructofuranose 1,6-bisphosphate(4-) ⇌ ADP + beta-D-fructofuranose 6-phosphate(2-) in the intracellular. ADP:D-fructose-6-phosphate 1-phosphotransferase (EC 2.7.1.146), encoded by PCRYO_RS02745 [Pcryo_0530].
- 3-phosphonato-D-glyceroyl phosphate(4-) + ADP ⇌ 3-phospho-D-glycerate + ATP in the intracellular. ATP:3-phospho-D-glycerate 1-phosphotransferase (EC 2.7.2.3), encoded by PCRYO_RS03540 [Pcryo_0681] or MetaCyc_GHE9_705_MONOMER.

Genes: PCRYO_RS00475, fba, MetaCyc_GHE9_94_MONOMER, MetaCyc_GHE9_707_MONOMER, amaB, PCRYO_RS05235, PCRYO_RS06240, PCRYO_RS09275, exaC, MetaCyc_GHE9_850_MONOMER, MetaCyc_GHE9_923_MONOMER, MetaCyc_GHE9_1045_MONOMER, MetaCyc_GHE9_1115_MONOMER, MetaCyc_GHE9_1854_MONOMER, MetaCyc_GHE9_1899_MONOMER, PCRYO_RS00090, PCRYO_RS07290, PCRYO_RS09925, aceE, PCRYO_RS02705, ilvN, PCRYO_RS07890, lpdA, PCRYO_RS04020, PCRYO_RS05415, MetaCyc_GHE9_1080_MONOMER, eno, MetaCyc_GHE9_1912_MONOMER, gpmI, MetaCyc_GHE9_1058_MONOMER, MetaCyc_GHE9_1217_MONOMER, MetaCyc_GHE9_1703_MONOMER, MetaCyc_GHE9_697_MONOMER, PCRYO_RS08595, PCRYO_RS09420, MetaCyc_GHE9_1719_MONOMER, MetaCyc_GHE9_1883_MONOMER, tpiA, MetaCyc_GHE9_70_MONOMER, PCRYO_RS02745, MetaCyc_GHE9_547_MONOMER, pgi, MetaCyc_GHE9_121_MONOMER, PCRYO_RS02980, PCRYO_RS00570, odhB, PCRYO_RS03540, MetaCyc_GHE9_705_MONOMER, acs, PCRYO_RS04345, MetaCyc_GHE9_210_MONOMER, ndk, ppsA, PCRYO_RS09670, ppc